# Nitrogen metabolism - Niabella insulamsoli
KEGG pathway nij00910
Organism: Niabella insulamsoli (Prokaryotes > Bacteria > Bacteroidota > Niabella)
The steps and any description are KEGG's general ones. This genome's genes are matched to them by orthology.
Only part of this genome's gene assignments is listed here.
Class: Metabolism > Energy metabolism

[Reactions]
- L-Glutamate <=> Ammonia. L-Glutamate + NAD+ + H2O <=> 2-Oxoglutarate + Ammonia + NADH + H+ (R00243, EC 1.4.1.3). Catalysed by glutamate dehydrogenase (NAD(P)+): ABDK00_008430.
- L-Glutamate <=> Ammonia. L-Glutamate + NADP+ + H2O <=> 2-Oxoglutarate + Ammonia + NADPH + H+ (R00248, EC 1.4.1.13, 1.4.1.3). Catalysed by glutamate dehydrogenase (NAD(P)+): ABDK00_008430; glutamate synthase (NADPH) large chain: gltB (ABDK00_003795).
- L-Glutamine => L-Glutamate. 2 L-Glutamate + NADP+ <=> L-Glutamine + 2-Oxoglutarate + NADPH + H+ (R00114, EC 1.4.1.13). Catalysed by glutamate synthase (NADPH) large chain: gltB.
